L-glutamine biosynthesis I

Organism: Zea mays CML247
Source: MaizeGDB_E2P2_CML247 E2P2 pathway table (computationally predicted pathway/genome database)

Identifier: GLNSYN-PWY
Synonyms: L-glutamine - L-glutamate pathway
Pathway class: Ammonia Assimilation; L-glutamine Biosynthesis
Part of: ammonia assimilation cycle I
Linked pathways: L-glutamate -> L-glutamate Biosynthesis
Evidence in the reference record: experimental

Summary (from the reference record of this pathway):
In addition to be a building block for protein synthesis, glutamine, along with glutamate, asparagine, and aspartate are used to transport nitrogen through out the plant, and they represent 70% total free amino acids in Arabidopsis. Nitrogen is first assimilated from the soil into glutamine and glutamate via glutamine synthetase and glutamate synthase, and later into aspartate and asparagine via aspartate aminotransferase and asparagine synthetase. Plants have two types of glutamine synthetase isoenzymes: one located in the cytosol (GS1) and the other in the chloroplast (GS2). The Arabidopsis GS1 is encoded by a small family of five genes, whereas GS2 is encoded by a single gene. GS1 is the major form of glutamine synthetase detected in the root. In leaves, both GS1 and GS2 are abundant. GS1 is induced by sucrose. GS2 is induced by light (indeed phytochrome) and sucrose. The sucrose-inductions of GS1 and GS2 are at both mRNA and enzyme activity levels. In contrast, amino acids (aspartate, asparagine, glutamate and glutamine) were shown to have an antagonistic effect on the sucrose-induction of GS1 and GS2. Thus, the metabolic regulation of GS1 and GS2 in plant is controlled by the relative ratio of carbon versus nitrogen[PMID 10482686].

Reactions in order:
1. ammonium + L-glutamate + ATP => H+ + L-glutamine + ADP + phosphate (EC 6.3.1.2; GLUTAMINESYN-RXN)
   enzyme: glutamine synthetase, encoded by Zm00023ab010300, Zm00023ab048640, Zm00023ab057010, Zm00023ab058660, Zm00023ab183260, Zm00023ab195710, Zm00023ab261170, Zm00023ab329750, Zm00023ab410930, Zm00023ab445560

Genes (10): Zm00023ab010300, Zm00023ab048640, Zm00023ab057010, Zm00023ab058660, Zm00023ab183260, Zm00023ab195710, Zm00023ab261170, Zm00023ab329750, Zm00023ab410930, Zm00023ab445560
